# Protein biosynthesis > cytosolic ribosome > large subunit (LSU) > LSU proteome component > RPL29 component

Organism: Cyanidioschyzon merolae
Source: MapMan bin assignment (Mercator4 X4, Ensembl Plants 39)

Genes assigned to this bin (1):
- CYME_CME046C (60S ribosomal protein L29)

Identifier: 17.1.1.1.30
Parent bin: Protein biosynthesis > cytosolic ribosome > large subunit (LSU) > LSU proteome component
